Organism: Nocardiopsis gilva YIM 90087. Proteins placed by automatic annotation (unreviewed entries).

Member: anhydro-N-acetylmuramic acid kinase (EC 2.7.1.170). Genes: anmK (CDO52_06020, A0A223S2R3)
  1,6-anhydro-N-acetyl-beta-muramate + ATP + H2O = N-acetyl-D-muramate 6-phosphate + ADP + H(+) [RHEA:24952]

Pathway: 1,6-anhydro-N-acetylmuramate degradation (amino-sugar metabolism) in Nocardiopsis gilva YIM 90087.
